Organism: Pollutimonas bauzanensis. Proteins placed by automatic annotation (unreviewed entries).

Member: phosphogluconate dehydratase (EC 4.2.1.12). Genes: edd (SAMN04488135_114131, A0A1M5ZG20)
  6-phospho-D-gluconate = 2-dehydro-3-deoxy-6-phospho-D-gluconate + H2O [RHEA:17277]

Pathway: Entner-Doudoroff pathway (carbohydrate metabolism) in Pollutimonas bauzanensis.
